# Protein translocation > endoplasmic reticulum > co-translational insertion system > accessory component Sec63

Organism: Carpinus fangiana
Source: MapMan bin assignment (PLAZA 5.0)

Genes assigned to this bin (2):
- Cfa019929
- Cfa019431

Identifier: 23.3.1.5
Parent bin: Protein translocation > endoplasmic reticulum > co-translational insertion system
